Organism: Taeniopygia guttata. Proteins placed by automatic annotation (unreviewed entries).

Member: very-long-chain 3-oxoacyl-CoA synthase (EC 2.3.1.199). Genes: ELOVL2 (B5G3Z3)
  a very-long-chain acyl-CoA + malonyl-CoA + H(+) = a very-long-chain 3-oxoacyl-CoA + CO2 + CoA [RHEA:32727]
Member: very-long-chain 3-oxoacyl-CoA synthase (EC 2.3.1.199). Genes: ELOVL5 (A0A674GXQ5)
  a very-long-chain acyl-CoA + malonyl-CoA + H(+) = a very-long-chain 3-oxoacyl-CoA + CO2 + CoA [RHEA:32727]
  (5Z,8Z,11Z,14Z)-eicosatetraenoyl-CoA + malonyl-CoA + H(+) = (7Z,10Z,13Z,16Z)-3-oxodocosatetraenoyl-CoA + CO2 + CoA [RHEA:36475]
  (9Z,12Z)-octadecadienoyl-CoA + malonyl-CoA + H(+) = (11Z,14Z)-3-oxoicosa-11,14-dienoyl-CoA + CO2 + CoA [RHEA:36503]
  (9Z)-octadecenoyl-CoA + malonyl-CoA + H(+) = 3-oxo-(11Z)-eicosenoyl-CoA + CO2 + CoA [RHEA:36511]
  (9Z,12Z,15Z)-octadecatrienoyl-CoA + malonyl-CoA + H(+) = (11Z,14Z,17Z)-3-oxoeicosatrienoyl-CoA + CO2 + CoA [RHEA:36523]
  (11Z)-octadecenoyl-CoA + malonyl-CoA + H(+) = 3-oxo-(13Z)-eicosenoyl-CoA + CO2 + CoA [RHEA:39679]
  (9Z)-hexadecenoyl-CoA + malonyl-CoA + H(+) = 3-oxo-(11Z)-octadecenoyl-CoA + CO2 + CoA [RHEA:39675]
  (6Z,9Z,12Z)-octadecatrienoyl-CoA + malonyl-CoA + H(+) = 3-oxo-(8Z,11Z,14Z)-eicosatrienoyl-CoA + CO2 + CoA [RHEA:35379]
  (6Z,9Z,12Z,15Z)-octadecatetraenoyl-CoA + malonyl-CoA + H(+) = 3-oxo-(8Z,11Z,14Z,17Z)-eicosatetraenoyl-CoA + CO2 + CoA [RHEA:35391]
Member: very-long-chain 3-oxoacyl-CoA synthase (EC 2.3.1.199). Genes: ELOVL5 (A0A674HGI9)
  a very-long-chain acyl-CoA + malonyl-CoA + H(+) = a very-long-chain 3-oxoacyl-CoA + CO2 + CoA [RHEA:32727]
  (5Z,8Z,11Z,14Z)-eicosatetraenoyl-CoA + malonyl-CoA + H(+) = (7Z,10Z,13Z,16Z)-3-oxodocosatetraenoyl-CoA + CO2 + CoA [RHEA:36475]
  (9Z,12Z)-octadecadienoyl-CoA + malonyl-CoA + H(+) = (11Z,14Z)-3-oxoicosa-11,14-dienoyl-CoA + CO2 + CoA [RHEA:36503]
  (9Z,12Z,15Z)-octadecatrienoyl-CoA + malonyl-CoA + H(+) = (11Z,14Z,17Z)-3-oxoeicosatrienoyl-CoA + CO2 + CoA [RHEA:36523]
  (9Z)-octadecenoyl-CoA + malonyl-CoA + H(+) = 3-oxo-(11Z)-eicosenoyl-CoA + CO2 + CoA [RHEA:36511]
  (6Z,9Z,12Z)-octadecatrienoyl-CoA + malonyl-CoA + H(+) = 3-oxo-(8Z,11Z,14Z)-eicosatrienoyl-CoA + CO2 + CoA [RHEA:35379]
  (6Z,9Z,12Z,15Z)-octadecatetraenoyl-CoA + malonyl-CoA + H(+) = 3-oxo-(8Z,11Z,14Z,17Z)-eicosatetraenoyl-CoA + CO2 + CoA [RHEA:35391]
  (11Z)-octadecenoyl-CoA + malonyl-CoA + H(+) = 3-oxo-(13Z)-eicosenoyl-CoA + CO2 + CoA [RHEA:39679]
  (9Z)-hexadecenoyl-CoA + malonyl-CoA + H(+) = 3-oxo-(11Z)-octadecenoyl-CoA + CO2 + CoA [RHEA:39675]
Member: very-long-chain 3-oxoacyl-CoA synthase (EC 2.3.1.199). Genes: ELOVL5 (A0A674GY01)
  a very-long-chain acyl-CoA + malonyl-CoA + H(+) = a very-long-chain 3-oxoacyl-CoA + CO2 + CoA [RHEA:32727]
  (5Z,8Z,11Z,14Z)-eicosatetraenoyl-CoA + malonyl-CoA + H(+) = (7Z,10Z,13Z,16Z)-3-oxodocosatetraenoyl-CoA + CO2 + CoA [RHEA:36475]
  (9Z,12Z)-octadecadienoyl-CoA + malonyl-CoA + H(+) = (11Z,14Z)-3-oxoicosa-11,14-dienoyl-CoA + CO2 + CoA [RHEA:36503]
  (9Z,12Z,15Z)-octadecatrienoyl-CoA + malonyl-CoA + H(+) = (11Z,14Z,17Z)-3-oxoeicosatrienoyl-CoA + CO2 + CoA [RHEA:36523]
  (9Z)-octadecenoyl-CoA + malonyl-CoA + H(+) = 3-oxo-(11Z)-eicosenoyl-CoA + CO2 + CoA [RHEA:36511]
  (9Z)-hexadecenoyl-CoA + malonyl-CoA + H(+) = 3-oxo-(11Z)-octadecenoyl-CoA + CO2 + CoA [RHEA:39675]
  (6Z,9Z,12Z,15Z)-octadecatetraenoyl-CoA + malonyl-CoA + H(+) = 3-oxo-(8Z,11Z,14Z,17Z)-eicosatetraenoyl-CoA + CO2 + CoA [RHEA:35391]
  (6Z,9Z,12Z)-octadecatrienoyl-CoA + malonyl-CoA + H(+) = 3-oxo-(8Z,11Z,14Z)-eicosatrienoyl-CoA + CO2 + CoA [RHEA:35379]
  (11Z)-octadecenoyl-CoA + malonyl-CoA + H(+) = 3-oxo-(13Z)-eicosenoyl-CoA + CO2 + CoA [RHEA:39679]
Member: very-long-chain 3-oxoacyl-CoA synthase (EC 2.3.1.199). Genes: ELOVL5 (A0A674H7L5)
  a very-long-chain acyl-CoA + malonyl-CoA + H(+) = a very-long-chain 3-oxoacyl-CoA + CO2 + CoA [RHEA:32727]
  (5Z,8Z,11Z,14Z)-eicosatetraenoyl-CoA + malonyl-CoA + H(+) = (7Z,10Z,13Z,16Z)-3-oxodocosatetraenoyl-CoA + CO2 + CoA [RHEA:36475]
  (9Z)-octadecenoyl-CoA + malonyl-CoA + H(+) = 3-oxo-(11Z)-eicosenoyl-CoA + CO2 + CoA [RHEA:36511]
  (9Z,12Z,15Z)-octadecatrienoyl-CoA + malonyl-CoA + H(+) = (11Z,14Z,17Z)-3-oxoeicosatrienoyl-CoA + CO2 + CoA [RHEA:36523]
  (9Z,12Z)-octadecadienoyl-CoA + malonyl-CoA + H(+) = (11Z,14Z)-3-oxoicosa-11,14-dienoyl-CoA + CO2 + CoA [RHEA:36503]
  (11Z)-octadecenoyl-CoA + malonyl-CoA + H(+) = 3-oxo-(13Z)-eicosenoyl-CoA + CO2 + CoA [RHEA:39679]
  (6Z,9Z,12Z,15Z)-octadecatetraenoyl-CoA + malonyl-CoA + H(+) = 3-oxo-(8Z,11Z,14Z,17Z)-eicosatetraenoyl-CoA + CO2 + CoA [RHEA:35391]
  (6Z,9Z,12Z)-octadecatrienoyl-CoA + malonyl-CoA + H(+) = 3-oxo-(8Z,11Z,14Z)-eicosatrienoyl-CoA + CO2 + CoA [RHEA:35379]
  (9Z)-hexadecenoyl-CoA + malonyl-CoA + H(+) = 3-oxo-(11Z)-octadecenoyl-CoA + CO2 + CoA [RHEA:39675]
Member: very-long-chain 3-oxoacyl-CoA synthase (EC 2.3.1.199). Genes: ELOVL5 (A0A674G7G6)
  a very-long-chain acyl-CoA + malonyl-CoA + H(+) = a very-long-chain 3-oxoacyl-CoA + CO2 + CoA [RHEA:32727]
  (5Z,8Z,11Z,14Z)-eicosatetraenoyl-CoA + malonyl-CoA + H(+) = (7Z,10Z,13Z,16Z)-3-oxodocosatetraenoyl-CoA + CO2 + CoA [RHEA:36475]
  (9Z,12Z,15Z)-octadecatrienoyl-CoA + malonyl-CoA + H(+) = (11Z,14Z,17Z)-3-oxoeicosatrienoyl-CoA + CO2 + CoA [RHEA:36523]
  (9Z,12Z)-octadecadienoyl-CoA + malonyl-CoA + H(+) = (11Z,14Z)-3-oxoicosa-11,14-dienoyl-CoA + CO2 + CoA [RHEA:36503]
  (9Z)-octadecenoyl-CoA + malonyl-CoA + H(+) = 3-oxo-(11Z)-eicosenoyl-CoA + CO2 + CoA [RHEA:36511]
  (6Z,9Z,12Z,15Z)-octadecatetraenoyl-CoA + malonyl-CoA + H(+) = 3-oxo-(8Z,11Z,14Z,17Z)-eicosatetraenoyl-CoA + CO2 + CoA [RHEA:35391]
  (6Z,9Z,12Z)-octadecatrienoyl-CoA + malonyl-CoA + H(+) = 3-oxo-(8Z,11Z,14Z)-eicosatrienoyl-CoA + CO2 + CoA [RHEA:35379]
  (11Z)-octadecenoyl-CoA + malonyl-CoA + H(+) = 3-oxo-(13Z)-eicosenoyl-CoA + CO2 + CoA [RHEA:39679]
  (9Z)-hexadecenoyl-CoA + malonyl-CoA + H(+) = 3-oxo-(11Z)-octadecenoyl-CoA + CO2 + CoA [RHEA:39675]
Other members. Genes: FADS1 (H0Z5T7), LOC100228631 (H0Z5U1), LOC100222881 (H0Z673)

Pathway: polyunsaturated fatty acid biosynthesis (lipid metabolism) in Taeniopygia guttata.
